Fanconi anemia pathway - Phasianus colchicus (Ring-necked pheasant)
KEGG pathway pcoc03460
Organism: Phasianus colchicus (Ring-necked pheasant) (Eukaryotes > Animals > Birds > Galliformes)
The steps and any description are KEGG's general ones. This genome's genes are matched to them by orthology.
Class: Genetic Information Processing > Replication and repair

[Interactions and regulation (reference wiring, genes placed by orthology)]
  The complex of ATRIP + ATR phosphorylates FANCM, FANCA, FANCG and FANCI.
  FANCM binds FAAP24 and CENPS/CENPX.
  FAAP24 binds TELO2.
  TELO2 activates ATR.
  ATR phosphorylates BRCA1.
  The complex of USP1 + WDR48 inhibits FANCL.
  The complex of FANCM + FANCG + FANCL + FAAP100 + FANCA + FANCB + UBE2T + CENPS/CENPX + FANCC + FAAP24 + HES1/HES4 + FANCE + FANCF ubiquitinates FANCI and FANCD2.
  FANCD2 activates BRCA2 and FAN1.
  BRCA2 activates RAD51.
  FAN1 activates the complex of MLH1 + PMS2.
  The complex of BLM + RMI1 + RMI2 + TOP3B/TOP3A binds FANCM and RPA1/RPA2/RPA3.
  BRIP1 binds the complex of PALB2 + BRCA2.
  BRIP1 activates the complex of MLH1 + PMS2.
  The complex of PALB2 + BRCA2 activates RAD51C.

[Genes]
  ATRIP (116239281): ATR-interacting protein isoform X1 [K10905]
  ATR (116230883): serine/threonine-protein kinase ATR [K06640; EC 2.7.11.1]
  FANCM (116234612): Fanconi anemia group M protein [K10896]
  FAAP24 (116244013): Fanconi anemia core complex-associated protein 24 [K10898]
  CENPS (116242542): centromere protein S [K11511]
  CENPX (116232577): centromere protein X [K15360]
  TELO2 (116230320): telomere length regulation protein TEL2 homolog [K11137]
  HES1 (116230855): transcription factor HES-1 [K06054]
  HES4 (116242587): LOW QUALITY PROTEIN: transcription factor HES-4 [K06054]
  FAAP100 (116232501): Fanconi anemia core complex-associated protein 100 [K10993]
  FANCA (116243595): Fanconi anemia group A protein isoform X1 [K10888]
  FANCB (116230736): Fanconi anemia group B protein [K10889]
  FANCC (116232287): Fanconi anemia group C protein-like [K10890]
  FANCE (116236903): Fanconi anemia group E protein [K10892]
  FANCF (116237820): LOW QUALITY PROTEIN: Fanconi anemia group F protein [K10893]
  FANCG (116239149): Fanconi anemia group G protein [K10894]
  FANCL (116231883): E3 ubiquitin-protein ligase FANCL isoform X1 [K10606; EC 2.3.2.27]
  WDR48 (116238250): WD repeat-containing protein 48 isoform X1 [K15361]
  USP1 (116235457): ubiquitin carboxyl-terminal hydrolase 1 isoform X1 [K11832; EC 3.4.19.12]
  UBE2T (116238769): ubiquitin-conjugating enzyme E2 T [K13960; EC 2.3.2.23]
  FANCI (116225388): Fanconi anemia group I protein [K10895]
  FANCD2 (116240928): Fanconi anemia group D2 protein isoform X1 [K10891]
  BRCA2 (116244248): breast cancer type 2 susceptibility protein [K08775]
  PALB2 (116237564): partner and localizer of BRCA2 isoform X1 [K10897]
  RAD51C (116227980): DNA repair protein RAD51 homolog 3 isoform X1 [K10870]
  RAD51 (116237848): DNA repair protein RAD51 homolog 1 [K04482]
  BRCA1 (116233569): breast cancer type 1 susceptibility protein isoform X1 [K10605; EC 2.3.2.27]
  BRIP1 (116227958): Fanconi anemia group J protein [K15362; EC 5.6.2.3]
  FAN1 (116244627): fanconi-associated nuclease 1 isoform X1 [K15363; EC 3.1.21.-, 3.1.4.1]
  MLH1 (116227238): DNA mismatch repair protein Mlh1 [K08734]
  PMS2 (116237647): mismatch repair endonuclease PMS2 [K10858]
  REV1 (116236543): DNA repair protein REV1 isoform X1 [K03515; EC 2.7.7.-]
  REV3L (116240801): DNA polymerase zeta catalytic subunit [K02350; EC 2.7.7.7]
  POLH (116229230): DNA polymerase eta [K03509; EC 2.7.7.7]
  POLK (116239246): DNA polymerase kappa isoform X1 [K03511; EC 2.7.7.7]
  POLN (116225746): DNA polymerase nu [K16618; EC 2.7.7.7]
  RMI1 (116234671): recQ-mediated genome instability protein 1 [K10990]
  RMI2 (116237534): recQ-mediated genome instability protein 2 [K15365]
  TOP3B (116228730): DNA topoisomerase 3-beta-1 [K03165; EC 5.6.2.1]
  TOP3A (116237553): DNA topoisomerase 3-alpha isoform X1 [K03165; EC 5.6.2.1]
  BLM (116225507): Bloom syndrome protein [K10901; EC 5.6.2.4]
  RPA1 (116228084): replication protein A 70 kDa DNA-binding subunit [K07466]
  RPA2 (116230127): replication protein A 32 kDa subunit [K10739]
  RPA3 (116243300): replication protein A 14 kDa subunit isoform X1 [K10740]
  EME1 (116232381): crossover junction endonuclease EME1 isoform X1 [K10882; EC 3.1.22.-]
  ERCC4 (116237638): DNA repair endonuclease XPF [K10848; EC 3.1.-.-]
  116236044: structure-specific endonuclease subunit SLX1-like [K15078; EC 3.6.1.-]
  SLX4 (116230249): structure-specific endonuclease subunit SLX4 isoform X1 [K10484]
